UMP biosynthesis via de novo pathway in Photobacterium halotolerans

Class: Pyrimidine metabolism. Proteins placed by automatic annotation (unreviewed entries).

Sub-pathway: (S)-dihydroorotate from bicarbonate
Step 1 of 3: carbamoyl-phosphate synthase (glutamine-hydrolyzing) (EC 6.3.5.5); glutaminase (EC 3.5.1.2). Genes: carA (KY46_02390, A0A0F5VHL6)
  hydrogencarbonate + L-glutamine + 2 ATP + H2O = carbamoyl phosphate + L-glutamate + 2 ADP + phosphate + 2 H(+) [RHEA:18633]
  L-glutamine + H2O = L-glutamate + NH4(+) [RHEA:15889]
Step 1 of 3: carbamoyl-phosphate synthase (glutamine-hydrolyzing) (EC 6.3.5.5); carbamoyl-phosphate synthase (ammonia) (EC 6.3.4.16). Genes: carB (KY46_02385, A0A0F5VJJ5)
  hydrogencarbonate + L-glutamine + 2 ATP + H2O = carbamoyl phosphate + L-glutamate + 2 ADP + phosphate + 2 H(+) [RHEA:18633]
  hydrogencarbonate + NH4(+) + 2 ATP = carbamoyl phosphate + 2 ADP + phosphate + 2 H(+) [RHEA:18029]
Step 2 of 3: aspartate carbamoyltransferase (EC 2.1.3.2). Genes: pyrB (KY46_03005, A0A0F5VI27)
  carbamoyl phosphate + L-aspartate = N-carbamoyl-L-aspartate + phosphate + H(+) [RHEA:20013]
Step 3 of 3: dihydroorotase (EC 3.5.2.3). Genes: pyrC (KY46_06030, A0A0F5VES5)
  (S)-dihydroorotate + H2O = N-carbamoyl-L-aspartate + H(+) [RHEA:24296]

Sub-pathway: orotate from (S)-dihydroorotate (quinone route)
Step 1 of 1: dihydroorotate dehydrogenase (quinone) (EC 1.3.5.2). Genes: pyrD (KY46_17450, A0A0F5VAN3)
  (S)-dihydroorotate + a quinone = orotate + a quinol [RHEA:30187]

Sub-pathway: UMP from orotate
Step 1 of 2: orotate phosphoribosyltransferase (EC 2.4.2.10). Genes: pyrE (KY46_09435, A0A0F5VDC2)
  orotidine 5'-phosphate + diphosphate = orotate + 5-phospho-alpha-D-ribose 1-diphosphate [RHEA:10380]
Step 2 of 2: orotidine-5'-phosphate decarboxylase (EC 4.1.1.23). Genes: pyrF (KY46_05830, A0A0F5VFQ8)
  orotidine 5'-phosphate + H(+) = UMP + CO2 [RHEA:11596]
